RNA degradation - Leptotrichia sp. oral taxon 498
KEGG pathway leq03018
Organism: Leptotrichia sp. oral taxon 498 (Prokaryotes > Bacteria > Fusobacteriota > Leptotrichia)
Genes are placed on KEGG's reference pathway by orthology. The organism may not use every step.
Class: Genetic Information Processing > Folding, sorting and degradation

The correct processing, quality control and turnover of cellular RNA molecules are critical to many aspects in the expression of genetic information. In eukaryotes, two major pathways of mRNA decay exist and both pathways are initiated by poly(A) shortening of the mRNA. In the 5' to 3' pathway, this is followed by decapping which then permits the 5' to 3' exonucleolytic degradation of transcripts. In the 3' to 5' pathway, the exosome, a large multisubunit complex, plays a key role. The exosome exists in archaeal cells, too. In bacteria, endoribonuclease E, a key enzyme involved in RNA decay and processing, organizes a protein complex called degradosome. RNase E or R interacts with the phosphate-dependent exoribonuclease polynucleotide phosphorylase, DEAD-box helicases, and additional factors in the RNA-degrading complex.

Genes:
* BCB68_02260: phosphopyruvate hydratase [K01689; EC 4.2.1.11]
* BCB68_03990: ribonuclease R [K12573; EC 3.1.13.1]
* BCB68_10060: RNA helicase [K05592; EC 5.6.2.7]
* BCB68_01400: transcription termination factor Rho [K03628]
* BCB68_07600: ribonuclease Y [K18682; EC 3.1.-.-]
* BCB68_04115: ribonuclease J [K12574; EC 3.1.-.-]
* BCB68_09390: 6-phosphofructokinase [K00850; EC 2.7.1.11]
* BCB68_00815: molecular chaperone DnaK [K04043]
* BCB68_01185: hypothetical protein [K04043]
* BCB68_01190: hypothetical protein [K04043]
* BCB68_07655: chaperonin GroL [K04077; EC 5.6.1.7]
